One subsystem of EMBL GEMs Bradyrhizobium valentinum LmjM3, a genome-scale metabolic model of Bradyrhizobium valentinum LmjM3: 31 reactions and 27 genes.
The model file names no subsystems; reactions are grouped by the subsystem or pathway that their identifiers have in BiGG, VMH, KEGG or MetaCyc, so a group may be only a fragment of its pathway.

reaction | equation | compartment | EC | gene rule | PMID
D-alanine-D-alanine dipeptidase | D-Alanyl-D-alanine + H2O -> 2 D-Alanine | cytosol | 3.4.13.22 | WP_082645823.1 | -
Murein D,D-endopeptidase (murein5px4p) (periplasm) | H2O + Two disacharide linked murein units, pentapeptide crosslinked tetrapeptide (A2pm->D-ala) (middle of chain) -> Two linked disacharide pentapeptide and tetrapeptide murein units (uncrosslinked, middle of chain) | periplasm | - | WP_057852561.1 | -
Murein D,D-endopeptidase (murein4px4px4p) (periplasm) | H2O + Three disacharide linked murein units (tetrapeptide crosslinked tetrapeptide (A2pm->D-ala) & tetrapeptide corsslinked tetrapeptide (A2pm->D-ala)) (middle of chain) -> Three disacharide linked murein units (tetrapeptide crosslinked tetrapeptide (A2pm->D-ala), one uncrosslinked tetrapaptide) (middle of chain) | periplasm | - | WP_057852561.1 | -
Murein lytic transglycosylase (murein4px4p4p) (periplasm) | Three disacharide linked murein units (tetrapeptide crosslinked tetrapeptide (A2pm->D-ala), one uncrosslinked tetrapaptide) (middle of chain) -> N-Acetyl-D-glucosamine(anhydrous)N-Acetylmuramyl-tetrapeptide + Two disacharide linked murein units, tetrapeptide corsslinked tetrapeptide (A2pm->D-ala) (middle of chain) | periplasm | - | WP_057848789.1 or WP_057855865.1 or WP_063791652.1 or WP_082646322.1 or WP_082646492.1 | -
N-Acetyl-D-glucosamine(anhydrous)N-Acetylmuramyl-tetrapeptide amidase (periplasm) | N-Acetyl-D-glucosamine(anhydrous)N-Acetylmuramyl-tetrapeptide + H2O -> L-alanine-D-glutamate-meso-2,6-diaminoheptanedioate-D-alanine + N-Acetyl-D-glucosamine(anhydrous)N-Acetylmuramic acid | periplasm | - | WP_057850547.1 or WP_082646047.1 | -
Tetrapeptide (LalaDgluMdapDala) transport via ABC system (periplasm) | ATP [cytosol] + H2O [cytosol] + L-alanine-D-glutamate-meso-2,6-diaminoheptanedioate-D-alanine [periplasm] -> L-alanine-D-glutamate-meso-2,6-diaminoheptanedioate-D-alanine [cytosol] + ADP [cytosol] + H+ [cytosol] + Phosphate [cytosol] | several | - | (WP_057848658.1 and WP_057849006.1 and WP_057850382.1 and WP_057853440.1 and WP_057855811.1) or (WP_057848658.1 and WP_057849006.1 and WP_057850383.1 and WP_057854022.1 and WP_057855811.1) | -
Tetrapeptide L,D-carboxypeptidase | L-alanine-D-glutamate-meso-2,6-diaminoheptanedioate-D-alanine + H2O -> L-alanine-D-glutamate-meso-2,6-diaminoheptanedioate + D-Alanine | cytosol | - | - | -
L-alanyl-gamma-D-glutamyl-meso-diaminopimelate hydrolase | L-alanine-D-glutamate-meso-2,6-diaminoheptanedioate + H2O -> Meso-2,6-Diaminoheptanedioate + L-alanine-D-glutamate | cytosol | - | - | -
L-alanyl-gamma-glutamate epimerase | L-alanine-D-glutamate <-> L-alanine-L-glutamate | cytosol | 5.1.1.20 | WP_057850957.1 | -
L-alanyl-gamma-L-glutamate peptidase | L-alanine-L-glutamate + H2O -> L-Alanine + L-Glutamate | cytosol | 3.4.13.18 | - | -
UDP-N-acetylmuramate:L-alanyl-gamma-D-glutamyl-meso-diaminopimelate ligase | L-alanine-D-glutamate-meso-2,6-diaminoheptanedioate + ATP + UDP-N-acetylmuramate -> ADP + H+ + Phosphate + UDP-N-acetylmuramoyl-L-alanyl-D-gamma-glutamyl-meso-2,6-diaminopimelate | cytosol | - | - | -
GlcNAc-anhMurNAc transport in via proton symport (periplasm) | N-Acetyl-D-glucosamine(anhydrous)N-Acetylmuramic acid [periplasm] + H+ [periplasm] -> N-Acetyl-D-glucosamine(anhydrous)N-Acetylmuramic acid [cytosol] + H+ [cytosol] | several | - | WP_057852532.1 | -
N-Acetyl-D-glucosamine(anhydrous)N-Acetylmuramyl beta -1,4-N-acetylglucosaminidase | N-Acetyl-D-glucosamine(anhydrous)N-Acetylmuramic acid + H2O -> N-Acetyl-D-glucosamine + 1,6-anhydrous-N-Acetylmuramate | cytosol | - | WP_057854633.1 | -
N-acetylglucosamine kinase | N-Acetyl-D-glucosamine + ATP -> N-Acetyl-D-glucosamine 6-phosphate + ADP + H+ | cytosol | 2.7.1.59 | - | -
1,6-anhydrous-N-Acetylmuramate kinase | 1,6-anhydrous-N-Acetylmuramate + ATP + H2O -> N-acetylmuramate 6-phosphate + ADP + H+ | cytosol | - | - | -
GlcNAc-anhMurNAc tetrapeptide transport in via proton symport (periplasm) | N-Acetyl-D-glucosamine(anhydrous)N-Acetylmuramyl-tetrapeptide [periplasm] + H+ [periplasm] -> N-Acetyl-D-glucosamine(anhydrous)N-Acetylmuramyl-tetrapeptide [cytosol] + H+ [cytosol] | several | - | WP_057852532.1 | -
N-Acetyl-D-glucosamine(anhydrous)N-Acetylmuramyl-tetrapeptide amidase | N-Acetyl-D-glucosamine(anhydrous)N-Acetylmuramyl-tetrapeptide + H2O -> L-alanine-D-glutamate-meso-2,6-diaminoheptanedioate-D-alanine + N-Acetyl-D-glucosamine(anhydrous)N-Acetylmuramic acid | cytosol | - | WP_082645803.1 | -
N-Acetyl-D-glucosamine(anhydrous)N-Acetylmuramyl-tetrapeptide beta -1,4-N-acetylglucosaminidase | N-Acetyl-D-glucosamine(anhydrous)N-Acetylmuramyl-tetrapeptide + H2O -> N-Acetyl-D-glucosamine + 1,6-anhydrous-N-Acetylmuramyl-tetrapeptide | cytosol | - | WP_057854633.1 | -
Anhydrous-N-Acetylmuramyl-tetrapeptide amidase | 1,6-anhydrous-N-Acetylmuramyl-tetrapeptide + H2O -> L-alanine-D-glutamate-meso-2,6-diaminoheptanedioate-D-alanine + 1,6-anhydrous-N-Acetylmuramate | cytosol | - | WP_082645803.1 | -
Murein D,D-endopeptidase (murein4px4p) (periplasm) | H2O + Two disacharide linked murein units, tetrapeptide corsslinked tetrapeptide (A2pm->D-ala) (middle of chain) -> Two linked disacharide tetrapeptide murein units (uncrosslinked, middle of chain) | periplasm | - | WP_057852561.1 | -
Murein lytic transglycosylase (murein4p4p) (periplasm) | Two linked disacharide tetrapeptide murein units (uncrosslinked, middle of chain) -> 2 N-Acetyl-D-glucosamine(anhydrous)N-Acetylmuramyl-tetrapeptide | periplasm | - | WP_057848789.1 or WP_057855865.1 or WP_063791652.1 or WP_082646322.1 or WP_082646492.1 | -
Murein L,D-endopeptidase (murein3px3p) (periplasm) | H2O + Two disacharide linked murein units, tripeptide crosslinked tripeptide (A2pm->A2pm) (middle of chain) -> Two linked disacharide tripeptide murein units (uncrosslinked, middle of chain) | periplasm | - | WP_057850016.1 or WP_057854778.1 or WP_082645946.1 or WP_082645961.1 or WP_082645993.1 or WP_082646473.1 | -
Murein lytic transglycosylase (murein3p3p) (periplasm) | Two linked disacharide tripeptide murein units (uncrosslinked, middle of chain) -> 2 N-Acetyl-D-glucosamine(anhydrous)N-Acetylmuramyl-tripeptide | periplasm | - | WP_057848789.1 or WP_057855865.1 or WP_063791652.1 or WP_082646322.1 or WP_082646492.1 | -
N-Acetyl-D-glucosamine(anhydrous)N-Acetylmuramyl-tripeptide amidase (periplasm) | N-Acetyl-D-glucosamine(anhydrous)N-Acetylmuramyl-tripeptide + H2O -> L-alanine-D-glutamate-meso-2,6-diaminoheptanedioate + N-Acetyl-D-glucosamine(anhydrous)N-Acetylmuramic acid | periplasm | - | WP_057850547.1 or WP_082646047.1 | -
Tripeptide (LalaDgluMdap) transport via ABC system (periplasm) | ATP [cytosol] + H2O [cytosol] + L-alanine-D-glutamate-meso-2,6-diaminoheptanedioate [periplasm] -> L-alanine-D-glutamate-meso-2,6-diaminoheptanedioate [cytosol] + ADP [cytosol] + H+ [cytosol] + Phosphate [cytosol] | several | - | WP_057848658.1 and WP_057850382.1 and WP_057852445.1 and WP_057853440.1 and WP_057855811.1 | -
GlcNAc-anhMurNAc tripeptide transport in via proton symport (periplasm) | N-Acetyl-D-glucosamine(anhydrous)N-Acetylmuramyl-tripeptide [periplasm] + H+ [periplasm] -> N-Acetyl-D-glucosamine(anhydrous)N-Acetylmuramyl-tripeptide [cytosol] + H+ [cytosol] | several | - | WP_057852532.1 | -
N-Acetyl-D-glucosamine(anhydrous)N-Acetylmuramyl-tripeptide amidase | N-Acetyl-D-glucosamine(anhydrous)N-Acetylmuramyl-tripeptide + H2O -> L-alanine-D-glutamate-meso-2,6-diaminoheptanedioate + N-Acetyl-D-glucosamine(anhydrous)N-Acetylmuramic acid | cytosol | - | WP_082645803.1 | -
N-Acetyl-D-glucosamine(anhydrous)N-Acetylmuramyl-tripeptide beta -1,4-N-acetylglucosaminidase | N-Acetyl-D-glucosamine(anhydrous)N-Acetylmuramyl-tripeptide + H2O -> N-Acetyl-D-glucosamine + 1,6-anhydrous-N-Acetylmuramyl-tripeptide | cytosol | - | WP_057854633.1 | -
Anhydrous-N-Acetylmuramyl-tripeptide amidase | 1,6-anhydrous-N-Acetylmuramyl-tripeptide + H2O -> L-alanine-D-glutamate-meso-2,6-diaminoheptanedioate + 1,6-anhydrous-N-Acetylmuramate | cytosol | - | WP_082645803.1 | -
Murein L,D-endopeptidase (murein5px3p) (periplasm) | H2O + Two disacharide linked murein units, pentapeptide corsslinked tripeptide (A2pm->A2pm) (middle of chain) -> Two linked disacharide pentapeptide and tripeptide murein units (uncrosslinked, middle of chain) | periplasm | - | WP_057850016.1 or WP_057854778.1 or WP_082645946.1 or WP_082645961.1 or WP_082645993.1 or WP_082646473.1 | -
Murein lytic transglycosylase (murein4p3p) (periplasm) | Two linked disacharide tetrapeptide and tripeptide murein units (uncrosslinked, middle of chain) -> N-Acetyl-D-glucosamine(anhydrous)N-Acetylmuramyl-tripeptide + N-Acetyl-D-glucosamine(anhydrous)N-Acetylmuramyl-tetrapeptide | periplasm | - | WP_057848789.1 or WP_057855865.1 or WP_063791652.1 or WP_082646322.1 or WP_082646492.1 | -

Subsystem: Murein Recycling